Proteasome - Lates calcarifer (barramundi perch)
KEGG pathway lcf03050
Organism: Lates calcarifer (barramundi perch) (Eukaryotes > Animals > Fishes > other Teleostei)
Derived from the reference map by orthology, which does not show that the pathway is active here.
Class: Genetic Information Processing > Folding, sorting and degradation

[Genes]
* psma1 (108894922): proteasome subunit alpha type-1 [K02725; EC 3.4.25.1]
* psma2a (108888110): proteasome subunit alpha type-2 [K02726; EC 3.4.25.1]
* psma3 (108882351): proteasome subunit alpha type-3 [K02727; EC 3.4.25.1]
* psma4 (108883014): proteasome subunit alpha type-4 [K02728; EC 3.4.25.1]
* 108887834: proteasome subunit alpha type-4 [K02728; EC 3.4.25.1]
* psma5 (108889403): proteasome subunit alpha type-5 [K02729; EC 3.4.25.1]
* 108883136: proteasome subunit alpha type-6-like [K02730; EC 3.4.25.1]
* 108891824: proteasome subunit alpha type-6 [K02730; EC 3.4.25.1]
* psma6b (108895836): proteasome subunit alpha type-6 [K02730; EC 3.4.25.1]
* psma6a (108896131): proteasome subunit alpha type-6a [K02730; EC 3.4.25.1]
* psma8 (108883432): proteasome subunit alpha-type 8 [K02731; EC 3.4.25.1]
* psmb1 (108876900): proteasome subunit beta type-1 [K02732; EC 3.4.25.1]
* psmb2 (108903139): proteasome subunit beta type-2 [K02734; EC 3.4.25.1]
* psmb3 (108884531): proteasome subunit beta type-3 [K02735; EC 3.4.25.1]
* psmb4 (108892778): proteasome subunit beta type-4 [K02736; EC 3.4.25.1]
* psmb5 (108883948): proteasome subunit beta type-5 [K02737; EC 3.4.25.1]
* 108881905: proteasome subunit beta type-6-B like protein [K02738; EC 3.4.25.1]
* 108888425: proteasome subunit beta type-6-B like protein [K02738; EC 3.4.25.1]
* psmb6 (108892994): proteasome subunit beta type-6 [K02738; EC 3.4.25.1]
* psmb10 (108877696): proteasome subunit beta type-10 [K02739; EC 3.4.25.1]
* 108881904: proteasome subunit beta type-7 [K02739; EC 3.4.25.1]
* 108888423: proteasome subunit beta type-7 [K02739; EC 3.4.25.1]
* psmb7 (108898980): proteasome subunit beta type-7 isoform X1 [K02739; EC 3.4.25.1]
* 108881903: proteasome subunit beta type-8 [K02740; EC 3.4.25.1]
* 108888424: proteasome subunit beta type-8 [K02740; EC 3.4.25.1]
* 108881898: proteasome subunit beta type-9 [K02741; EC 3.4.25.1]
* 108888422: proteasome subunit beta type-9 [K02741; EC 3.4.25.1]
* psmd2 (108888196): 26S proteasome regulatory subunit N1 [K03028]
* psmd14 (108887970): 26S proteasome non-ATPase regulatory subunit 14 [K03030]
* psmd8 (108876133): 26S proteasome regulatory subunit N12 [K03031]
* psmd1 (108881246): 26S proteasome regulatory subunit N2 [K03032]
* psmd12 (108875789): 26S proteasome regulatory subunit N5 [K03035]
* psmd11b (108892050): 26S proteasome regulatory subunit N6 [K03036]
* 108898583: 26S proteasome regulatory subunit N6 [K03036]
* psmd6 (108899665): 26S proteasome regulatory subunit N7 [K03037]
* psmd7 (108875260): 26S proteasome regulatory subunit N8 [K03038]
* psmd13 (108894167): 26S proteasome regulatory subunit N9 [K03039]
* psmc2 (108897466): 26S proteasome regulatory subunit T1 [K03061]
* psmc1b (108895831): 26S proteasome regulatory subunit T2 [K03062]
* psmc4 (108899577): 26S proteasome regulatory subunit T3 [K03063]
* psmc6 (108901772): 26S proteasome regulatory subunit T4 [K03064]
* psmc3 (108876895): 26S proteasome regulatory subunit T5 [K03065]
* psmc5 (108873432): 26S proteasome regulatory subunit T6 [K03066]
* psmd9 (108878087): 26S proteasome regulatory subunit N4 [K06693]
* psme1 (108898228): proteasome activator subunit 1 (PA28 alpha) [K06696]
* psme2 (108885070): proteasome activator subunit 2 (PA28 beta) [K06697]
* 108874380: proteasome activator complex subunit 3-like [K06698]
* psme3 (108885150): proteasome activator complex subunit 3 [K06698]
* 108886651: proteasome activator complex subunit 3 [K06698]
* 108898553: proteasome activator complex subunit 3 [K06698]
* psme4a (108894535): proteasome activator subunit 4 [K06699]
* 108899058: proteasome activator subunit 4 [K06699]
* psmf1 (108901492): proteasome inhibitor PI31 subunit [K06700]
* sem1 (108877523): 26S proteasome complex subunit SEM1 [K10881]
* psmb11b (108878956): proteasome subunit beta type-11b [K11598; EC 3.4.25.1]
* psmb11a (108883947): proteasome subunit beta type-11a [K11598; EC 3.4.25.1]
* pomp (108898252): proteasome maturation protein [K11599]
